Glutathione metabolism - Kwoniella dendrophila
KEGG pathway kep00480
Organism: Kwoniella dendrophila (Eukaryotes > Fungi > Basidiomycetes > Tremellomycetes)
Projected from a reference pathway through KEGG orthologs, so not all of it need apply to this organism.
Class: Metabolism > Metabolism of other amino acids

Glutathione biosynthesis, glutamate => glutathione (module M00118, partly present)
Step 1: L-Glutamate => gamma-L-Glutamyl-L-cysteine. ATP + L-Glutamate + L-Cysteine <=> ADP + Orthophosphate + gamma-L-Glutamyl-L-cysteine (R00894, EC 6.3.2.2). Catalysed by glutamate---cysteine ligase catalytic subunit: L201_003295 (91093965).
Step 2: gamma-L-Glutamyl-L-cysteine => Glutathione. ATP + gamma-L-Glutamyl-L-cysteine + Glycine <=> ADP + Orthophosphate + Glutathione (R00497, EC 6.3.2.3). Catalysed by glutathione synthase: L201_001998 (91092670).

Further reactions
- 5-Oxoproline => L-Glutamate. ATP + 5-Oxoproline + 2 H2O <=> ADP + Orthophosphate + L-Glutamate (R00251, EC 3.5.2.9). Catalysed by 5-oxoprolinase (ATP-hydrolysing): L201_000529 (91091201), L201_001265 (91091937), L201_003763 (91094433), L201_006993 (91097662).
- NADPH + Glutathione disulfide => NADP+ + Glutathione. 2 Glutathione + NADP+ <=> Glutathione disulfide + NADPH + H+ (R00115, EC 1.8.1.7). Catalysed by glutathione reductase (NADPH): L201_007953 (91098621).
- Glutathione => Cys-Gly + L-Glutamate. Glutathione + H2O <=> Cys-Gly + L-Glutamate (R00494, EC 3.4.19.13). Catalysed by gamma-glutamyltranspeptidase / glutathione hydrolase: L201_001105 (91091777), L201_005141 (91095811), L201_006893 (91097562); gamma-glutamyltranspeptidase / glutathione hydrolase / leukotriene-C4 hydrolase: L201_002113 (91092785).
- Cys-Gly => Glycine + L-Cysteine. Cys-Gly + H2O <=> L-Cysteine + Glycine (R00899, EC 3.4.13.-). Catalysed by Cys-Gly metallodipeptidase DUG1: L201_004252 (91094922).
- Glutathione + L-Amino acid => (5-L-Glutamyl)-L-amino acid + Cys-Gly. Glutathione + L-Amino acid <=> Cys-Gly + (5-L-Glutamyl)-L-amino acid (R01262, EC 2.3.2.2). Catalysed by gamma-glutamyltranspeptidase / glutathione hydrolase: L201_001105, L201_005141, L201_006893; gamma-glutamyltranspeptidase / glutathione hydrolase / leukotriene-C4 hydrolase: L201_002113.
- R-S-Glutathione => R-S-Cysteinylglycine + L-Glutamate. R-S-Glutathione + H2O <=> R-S-Cysteinylglycine + L-Glutamate (R03916, EC 2.3.2.2). Catalysed by gamma-glutamyltranspeptidase / glutathione hydrolase: L201_001105, L201_005141, L201_006893; gamma-glutamyltranspeptidase / glutathione hydrolase / leukotriene-C4 hydrolase: L201_002113.
- R-S-Cysteinylglycine => S-Substituted L-cysteine + Glycine. R-S-Cysteinylglycine + H2O <=> S-Substituted L-cysteine + Glycine (R04951, EC 3.4.13.-). Catalysed by Cys-Gly metallodipeptidase DUG1: L201_004252.
- Glutathione <=> Cys-Gly + 5-Oxoproline (R11861, EC 4.3.2.7). Catalysed by glutathione-specific gamma-glutamylcyclotransferase: L201_002323 (91092995).
- Glutathione => Glutathione disulfide. 2 Glutathione + ROOH <=> Glutathione disulfide + H2O + ROH (R12578, EC 1.11.1.27). Catalysed by glutaredoxin/glutathione-dependent peroxiredoxin: L201_000727 (91091399).
- Tryparedoxin => Tryparedoxin disulfide. 2'-Deoxyribonucleoside diphosphate + Tryparedoxin disulfide + H2O <=> Ribonucleoside diphosphate + Tryparedoxin (R08363, EC 1.17.4.1). Catalysed by ribonucleoside-diphosphate reductase subunit M1: L201_005624 (91096294); ribonucleoside-diphosphate reductase subunit M2: L201_000430 (91091102), L201_008120 (91098788).
- Trypanothione => Trypanothione disulfide. 2'-Deoxyribonucleoside diphosphate + Trypanothione disulfide + H2O <=> Ribonucleoside diphosphate + Trypanothione (R08364, EC 1.17.4.1). Catalysed by ribonucleoside-diphosphate reductase subunit M1: L201_005624; ribonucleoside-diphosphate reductase subunit M2: L201_000430, L201_008120.
- NADP+ => NADPH. Isocitrate + NADP+ <=> 2-Oxoglutarate + CO2 + NADPH + H+ (R00267, EC 1.1.1.42). Catalysed by isocitrate dehydrogenase: L201_004801 (91095471).
- NADP+ => NADPH. 6-Phospho-D-gluconate + NADP+ <=> D-Ribulose 5-phosphate + CO2 + NADPH + H+ (R01528, EC 1.1.1.44). Catalysed by 6-phosphogluconate dehydrogenase: L201_000758 (91091430), L201_001278 (91091950).
- NADP+ => NADPH. beta-D-Glucose 6-phosphate + NADP+ <=> D-Glucono-1,5-lactone 6-phosphate + NADPH + H+ (R02736, EC 1.1.1.363, 1.1.1.49). Catalysed by glucose-6-phosphate 1-dehydrogenase: L201_005572 (91096242).
- L-Ornithine => Putrescine. L-Ornithine <=> Putrescine + CO2 (R00670, EC 4.1.1.17). Catalysed by ornithine decarboxylase: L201_001067 (91091739).
- Putrescine => Spermidine. S-Adenosylmethioninamine + Putrescine <=> 5'-Methylthioadenosine + Spermidine (R01920, EC 2.5.1.16). Catalysed by spermidine synthase / saccharopine dehydrogenase (NADP+, L-glutamate-forming): L201_005400 (91096070).
- Cadaverine => Aminopropylcadaverine. S-Adenosylmethioninamine + Cadaverine <=> 5'-Methylthioadenosine + Aminopropylcadaverine (R08359, EC 2.5.1.16). Catalysed by spermidine synthase / saccharopine dehydrogenase (NADP+, L-glutamate-forming): L201_005400.
